Gut microbiome atlas model msp_1488: Glycine, serine and threonine metabolism
Organism: unclassified Bacteroidales (metagenomic species pangenome msp_1488)
13 reactions.
The model file names no subsystems; reactions are grouped by the subsystem or pathway that their identifiers have in BiGG, VMH, KEGG or MetaCyc, so a group may be only a fragment of its pathway.

- CoA + L-2-Amino-acetoacetate -> Acetyl-CoA + Glycine in the cytosol. Succinyl-CoA:glycine C-succinyl-transferase(decarboxylating) (EC 2.3.1.29, 2.3.1.37), no gene assigned.
- Glyoxalate + L-Serine <-> Glycine + Hydroxypyruvate in the cytosol. L-Serine:glyoxylate aminotransferase (EC 2.6.1.45), no gene assigned.
- Glycine + Acetaldehyde -> L-Threonine in the cytosol. L-Threonine acetaldehyde-lyase (EC 4.1.2.5), no gene assigned.
- H2O + Glycine + 5-10-Methylenetetrahydrofolate <-> L-Serine + Tetrahydrofolate in the cytosol. 5,10-Methylenetetrahydrofolate:glycine hydroxymethyltransferase (EC 2.1.2.1), no gene assigned.
- L-Serine -> NH3 + Pyruvate in the cytosol. L-serine ammonia-lyase (EC 4.2.1.13, 4.3.1.15, 4.3.1.17, 4.3.1.19), no gene assigned.
- Pyruvate + L-Serine <-> L-Alanine + Hydroxypyruvate in the cytosol. L-Serine:pyruvate aminotransferase (EC 2.6.1.51), no gene assigned.
- L-Serine + CDP-diacylglycerol -> CMP + H+ + ps_BS in the cytosol. CDPdiacylglycerol:L-serine 3-O-phosphatidyltransferase (EC 2.7.8.8), no gene assigned.
- ATP + L-Aspartate + H+ <-> ADP + 4-Phospho-L-aspartate in the cytosol. ATP:L-aspartate 4-phosphotransferase (EC 2.7.2.4), no gene assigned.
- NADP + Phosphate + L-Aspartate4-semialdehyde <-> NADPH + 4-Phospho-L-aspartate in the cytosol. L-Aspartate-4-semialdehyde:NADP+ oxidoreductase (phosphorylating) (EC 1.2.1.11), no gene assigned.
- L-Allothreonine -> Glycine + Acetaldehyde in the cytosol. L-Allothreonine acetaldehyde-lyase (EC 4.1.2.5), no gene assigned.
- L-Glutamate + L-Aspartate4-semialdehyde <-> 2-Oxoglutarate + L-2,4-Diaminobutyrate in the cytosol. L-2,4-diaminobutyrate:2-oxoglutarate 4-aminotransferase (EC 2.6.1.76), no gene assigned.
- H+ + L-2,4-Diaminobutyrate -> CO2 + 1,3-Propanediamine in the cytosol. L-2,4-diaminobutanoate carboxy-lyase (EC 4.1.1.86), no gene assigned.
- NAD + Dihydrolipolprotein <-> NADH + H+ + Lipoylprotein in the cytosol. dihydrolipoylprotein:NAD+ oxidoreductase (EC 1.8.1.4), no gene assigned.